Organism: Eragrostis curvula. Proteins placed by automatic annotation (unreviewed entries).

Sub-pathway: CTP from cytidine
Step 1 of 3: uridine/cytidine kinase (EC 2.7.1.48). Genes: EJB05_42219 (A0A5J9TBS1), EJB05_00020 (A0A5J9WKI2)
  uridine + ATP = UMP + ADP + H(+) [RHEA:16825]
  cytidine + ATP = CMP + ADP + H(+) [RHEA:24674]
Step 1 of 3: uridine/cytidine kinase (EC 2.7.1.48). Genes: EJB05_48083 (A0A5J9T0Q2)
  cytidine + ATP = CMP + ADP + H(+) [RHEA:24674]
  uridine + ATP = UMP + ADP + H(+) [RHEA:16825]

Pathway: CTP biosynthesis via salvage pathway (pyrimidine metabolism) in Eragrostis curvula.
